A KEGG organism pathway
Organism: Populus nigra (Lombardy poplar) (Eukaryotes > Plants > Eudicots > Willow family)
The steps and any description are KEGG's general ones. This genome's genes are matched to them by orthology.

[Interactions and regulation (reference wiring, genes placed by orthology)]
- 133681062 [RAD50] binds 133672584 [MRE11].
- 133681062 [RAD50] is linked to 133675839 [NBN] (relation type not given).
- 133674796 [BABAM] binds 133690880 [BRE]/133695169 [BRE] and 133680975 [BRCC3].
- 133681917 [BRCA2] binds 133670723 [SHFM1].

[Genes]
- 133668567: probable polyribonucleotide nucleotidyltransferase 1, chloroplastic isoform X1 [K00962; EC 2.7.7.8]
- 133669510: polyribonucleotide nucleotidyltransferase 1, chloroplastic isoform X1 [K00962; EC 2.7.7.8]
- 133690601: polyribonucleotide nucleotidyltransferase 2, mitochondrial [K00962; EC 2.7.7.8]
- 133699885: cell division control protein 2 homolog A [K02206; EC 2.7.11.22]
- 133706061: cell division control protein 2 homolog B-like isoform X1 [K02206; EC 2.7.11.22]
- 133673917: DNA replication licensing factor MCM5-like [K02209; EC 5.6.2.3]
- 133688933: DNA replication licensing factor MCM5-like [K02209; EC 5.6.2.3]
- 133681736: DNA replication licensing factor MCM7 [K02210; EC 5.6.2.3]
- 133679462: DNA replication licensing factor MCM4 [K02212; EC 5.6.2.3]
- 133694624: DNA polymerase delta catalytic subunit isoform X1 [K02327; EC 2.7.7.7]
- 133675788: DNA polymerase I A, chloroplastic\/mitochondrial-like [K02335; EC 2.7.7.7]
- 133703247: DNA polymerase I A, chloroplastic\/mitochondrial-like [K02335; EC 2.7.7.7]
- 133680434: DNA replication licensing factor MCM2 [K02540; EC 5.6.2.3]
- 133698595: DNA replication licensing factor MCM3 [K02541; EC 5.6.2.3]
- 133695080: DNA replication licensing factor MCM6 [K02542; EC 5.6.2.3]
- 133698023: uncharacterized protein LOC133698023 isoform X1 [K02830; EC 3.1.11.2]
- 133678046: single-strand DNA-binding protein [K03111]
- 133682423: DNA topoisomerase 3-beta isoform X1 [K03165; EC 5.6.2.1]
- 133694169: DNA topoisomerase 3-alpha [K03165; EC 5.6.2.1]
- 133669260: DNA polymerase delta subunit 3 [K03504]
- 133670195: uncharacterized protein LOC133670195 isoform X1 [K03654; EC 5.6.2.4]
- 133697570: ATP-dependent DNA helicase homolog RECG, chloroplastic isoform X1 [K03655; EC 5.6.2.4]
- 133690130: DNA repair protein RAD51 [K04482]
- 133675837: serine/threonine-protein kinase ATM isoform X1 [K04728; EC 2.7.11.1]
- 133699338: serine\/threonine-protein kinase ATR isoform X1 [K06640; EC 2.7.11.1]
- 133694074: cell cycle checkpoint protein [K06662]
- 133706333: DNA mismatch repair protein MLH1 [K08734]
- 133681917: protein BREAST CANCER SUSCEPTIBILITY 2 homolog B-like [K08775]
- 133701090: crossover junction endonuclease MUS81 [K08991; EC 3.1.22.-]
- 133671233: ubiquitin-conjugating enzyme E2 36 [K10580; EC 2.3.2.23]
- 133703776: ubiquitin-conjugating enzyme E2 35-like [K10580; EC 2.3.2.23]
- 133691284: BRCA1-associated RING domain protein 1 [K10683]
- 133694514: protein BREAST CANCER SUSCEPTIBILITY 1 homolog [K10683]
- 133696651: ATP-dependent DNA helicase Q-like 5 [K10730; EC 5.6.2.4]
- 133689155: replication protein A 32 kDa subunit B-like [K10739]
- 133681518: DNA replication ATP-dependent helicase\/nuclease JHS1 [K10742; EC 5.6.2.3, 3.1.-.-]
- 133680410: DNA ligase 1 [K10747; EC 6.5.1.1, 6.5.1.6, 6.5.1.7]
- 133672584: double-strand break repair protein MRE11 [K10865]
- 133681062: DNA repair protein RAD50 [K10866; EC 3.6.-.-]
- 133675839: nibrin [K10867]
- 133682089: RAD51-like protein 2 [K10870]
- 133680507: protein CHROMATIN REMODELING 35 isoform X1 [K10875; EC 5.6.2.-]
- 133681970: SNF2 domain-containing protein CLASSY 3-like [K10875; EC 5.6.2.-]
- 133674339: DNA-repair protein XRCC3 [K10880]
- 133670723: protein DELETION OF SUV3 SUPPRESSOR 1(I)-like [K10881]
- 133669008: fanconi anemia group M protein [K10896]
- 133693255: ATP-dependent DNA helicase Q-like SIM isoform X1 [K10900; EC 5.6.2.4]
- 133694535: ATP-dependent DNA helicase Q-like 3 [K10901; EC 5.6.2.4]
- 133701364: ATP-dependent DNA helicase Q-like 4A isoform X1 [K10901; EC 5.6.2.4]
- 133669942: HUS1 checkpoint protein [K10903]
- 133675451: RecQ-mediated genome instability protein 1 [K10990]
- 133669351: uncharacterized protein LOC133669351 [K10994; EC 3.1.11.2]
- 133681493: regulator of telomere elongation helicase 1 homolog [K11136; EC 5.6.2.3]
- 133669591: probable histone H2A.5 [K11251]
- 133670147: histone H2AX-like [K11251]
- 133670215: histone H2AX-like [K11251]
- 133673937: probable histone H2A variant 3 [K11251]
- 133674275: probable histone H2A variant 3 [K11251]
- 133687811: histone H2A [K11251]
- 133688584: histone H2A.6 [K11251]
- 133689545: probable histone H2A variant 3 [K11251]
- 133689546: probable histone H2A variant 3 [K11251]
- 133692186: histone H2A variant 1 [K11251]
- 133695073: probable histone H2A.5 [K11251]
- 133695094: histone H2AX [K11251]
- 133695095: histone H2AX-like [K11251]
- 133695376: histone H2A variant 1-like [K11251]
- 133698848: probable histone H2A.3 [K11251]
- 133703509: probable histone H2A.1 [K11251]
- 133676707: sister chromatid cohesion protein PDS5 homolog A isoform X1 [K11267]
- 133689038: sister chromatid cohesion protein PDS5 homolog A-like [K11267]
- 133692308: sister chromatid cohesion protein PDS5 homolog B isoform X1 [K11267]
- 133672493: histone H1-like [K11275]
- 133691586: histone H1-like [K11275]
- 133692395: histone H1.2-like [K11275]
- 133693422: histone H1 [K11275]
- 133693814: histone H1.2-like [K11275]
- 133696357: histone H1.1-like [K11275]
- 133705223: histone H1-like [K11275]
- 133680975: uncharacterized protein LOC133680975 [K11864; EC 3.4.19.-]
- 133690880: uncharacterized protein LOC133690880 isoform X1 [K12173]
- 133695169: uncharacterized protein LOC133695169 isoform X1 [K12173]
- 133667835: uncharacterized protein LOC133667835 [K15078; EC 3.6.1.-]
- 133673467: ATP-dependent DNA helicase PIF1-like [K15255; EC 5.6.2.3]
- 133692329: uncharacterized protein LOC133692329 isoform X1 [K15362; EC 5.6.2.3]
- 133699150: RecQ-mediated genome instability protein 2 [K15365]
- 133674796: uncharacterized protein LOC133674796 [K20776]
- 133697543: mediator of DNA damage checkpoint protein 1 [K20780]
- 133703223: E3 SUMO-protein ligase NSE2 [K22756; EC 2.3.2.-]
- 133670926: ATPase family AAA domain-containing protein FIGL1-like [K22766; EC 5.6.2.-]
- 133695083: ATPase family AAA domain-containing protein FIGL1-like isoform X1 [K22766; EC 5.6.2.-]
- 133704647: structural maintenance of chromosomes protein 5 [K22803]
- 133702199: structural maintenance of chromosomes protein 6 [K22804]
- 133698863: uncharacterized protein LOC133698863 [K22817; EC 2.3.2.27]
- 133679742: zinc finger SWIM domain-containing protein 7 [K25770]

The pathway described above: Homologous recombination - Populus nigra (Lombardy poplar)
KEGG pathway pnz03440
Class: Genetic Information Processing > Replication and repair
